Tryptophan metabolism in Pantoea agglomerans 190
Subsystem of AGORA2 Pantoea agglomerans 190, a genome-scale metabolic model of Pantoea agglomerans 190, version 2.01. It holds 9 reactions and 9 genes.
Reactions are grouped by the subsystem they have in other AGORA2 strains.

1. Acetyl Coenzyme A C-Acetyltransferase (ACACT1r), EC 2.3.1.9
   2 Acetyl-CoA <-> Acetoacetyl-CoA + CoA  (cytoplasm)
   Genes: Pantoea_agglomerans_190__.RAST.CDS.4845 or Pantoea_agglomerans_190__.RAST.CDS.3531 or Pantoea_agglomerans_190__.RAST.CDS.3531 or Pantoea_agglomerans_190__.RAST.CDS.4845

2. anthranilate synthase (ANS), EC 4.1.3.27
   chorismate + L-glutamine -> anthranilate + L-glutamate + H+ + Pyruvate  (cytoplasm)
   Genes: (Pantoea_agglomerans_190__.RAST.CDS.2906 or Pantoea_agglomerans_190__.RAST.CDS.2905) and Pantoea_agglomerans_190__.RAST.CDS.2904

3. anthranilate phosphoribosyltransferase (ANPRT), EC 2.4.2.18
   anthranilate + 5-Phospho-alpha-D-ribose 1-diphosphate -> Diphosphate + N-(5-Phospho-D-ribosyl)anthranilate  (cytoplasm)
   Genes: Pantoea_agglomerans_190__.RAST.CDS.709 or Pantoea_agglomerans_190__.RAST.CDS.2905 or Pantoea_agglomerans_190__.RAST.CDS.2906

4. phosphoribosylanthranilate isomerase (PRAI), EC 5.3.1.24
   N-(5-Phospho-D-ribosyl)anthranilate <-> 1-(2-Carboxyphenylamino)-1-deoxy-D-ribulose 5-phosphate  (cytoplasm)
   Genes: Pantoea_agglomerans_190__.RAST.CDS.2907

5. indole-3-glycerol-phosphate synthase (IGPS), EC 4.1.1.48
   1-(2-Carboxyphenylamino)-1-deoxy-D-ribulose 5-phosphate + H+ -> C-(3-Indolyl)-glycerol 3-phosphate + CO2 + H2O  (cytoplasm)
   Genes: Pantoea_agglomerans_190__.RAST.CDS.2907

6. tryptophan synthase (indoleglycerol phosphate) (TRPS1), EC 4.2.1.20
   C-(3-Indolyl)-glycerol 3-phosphate + L-serine -> Glyceraldehyde 3-phosphate + H2O + L-tryptophan  (cytoplasm)
   Genes: Pantoea_agglomerans_190__.RAST.CDS.2909 and Pantoea_agglomerans_190__.RAST.CDS.2908

7. (1S,2R)-1-C-(indol-3-yl)glycerol 3-phosphate (TRPS3r), EC 4.2.1.20
   C-(3-Indolyl)-glycerol 3-phosphate <-> Glyceraldehyde 3-phosphate + Indole  (cytoplasm)
   Genes: Pantoea_agglomerans_190__.RAST.CDS.2908 and Pantoea_agglomerans_190__.RAST.CDS.2909

8. tryptophan synthase (indole) (TRPS2), EC 4.2.1.122, 4.2.1.20
   Indole + L-serine -> H2O + L-tryptophan  (cytoplasm)
   Genes: Pantoea_agglomerans_190__.RAST.CDS.2908 and Pantoea_agglomerans_190__.RAST.CDS.2909

9. anthranilate synthase 2 (ANS2), EC 4.1.3.27
   chorismate + Ammonium -> anthranilate + H2O + H+ + Pyruvate  (cytoplasm)
   Genes: Pantoea_agglomerans_190__.RAST.CDS.2904 and (Pantoea_agglomerans_190__.RAST.CDS.2905 or Pantoea_agglomerans_190__.RAST.CDS.2906)

Genes: Pantoea_agglomerans_190__.RAST.CDS.4845, Pantoea_agglomerans_190__.RAST.CDS.3531, Pantoea_agglomerans_190__.RAST.CDS.709, Pantoea_agglomerans_190__.RAST.CDS.2905, Pantoea_agglomerans_190__.RAST.CDS.2906, Pantoea_agglomerans_190__.RAST.CDS.2904, Pantoea_agglomerans_190__.RAST.CDS.2907, Pantoea_agglomerans_190__.RAST.CDS.2909, Pantoea_agglomerans_190__.RAST.CDS.2908